Multi-process regulation > circadian clock system > evening oscillator protein (TOC1)
Tripterygium wilfordii, MapMan bin assignment (PLAZA 5.0)

Identifier: 27.1.3
Parent bin: Multi-process regulation > circadian clock system

Genes assigned to this bin (2):
- TWI60G1095
- TWI15G0625
